Glutathione metabolism in Georgenia subflava

Class: Sulfur metabolism. Proteins placed by automatic annotation (unreviewed entries).

Member: gamma-glutamyltransferase (EC 2.3.2.2); glutathione gamma-glutamate hydrolase (EC 3.4.19.13). Genes: ggt (GB881_10460, A0A6N7EH45)
  an N-terminal (5-L-glutamyl)-[peptide] + an alpha-amino acid = 5-L-glutamyl amino acid + an N-terminal L-alpha-aminoacyl-[peptide] [RHEA:23904]
  an S-substituted glutathione + H2O = an S-substituted L-cysteinylglycine + L-glutamate [RHEA:59468]
  glutathione + H2O = L-cysteinylglycine + L-glutamate [RHEA:28807]
